Organism: Acetobacterium woodii DSM 1030. Proteins placed by automatic annotation (unreviewed entries).

Sub-pathway: NH(3) and pyruvate from L-alanine
Step 1 of 1: alanine dehydrogenase (EC 1.4.1.1). Genes: ald (Awo_c24350, H6LDM8)
  L-alanine + NAD(+) + H2O = pyruvate + NH4(+) + NADH + H(+) [RHEA:18405]

Pathway: L-alanine degradation via dehydrogenase pathway (amino-acid degradation) in Acetobacterium woodii DSM 1030.
